L-lysine biosynthesis via AAA pathway in Flavobacterium pallidum

Class: Amino-acid biosynthesis. Proteins placed by automatic annotation (unreviewed entries).

Sub-pathway: L-lysine from L-alpha-aminoadipate (fungal route)
Step 3 of 3: saccharopine dehydrogenase (NAD(+), L-lysine-forming) (EC 1.5.1.7). Genes: HYN49_13020 (A0A2S1SJX8)
  L-saccharopine + NAD(+) + H2O = L-lysine + 2-oxoglutarate + NADH + H(+) [RHEA:12440]
